Malonyl-CoA biosynthesis in Desulfovibrio psychrotolerans

Class: Lipid metabolism. Proteins placed by automatic annotation (unreviewed entries).

Sub-pathway: malonyl-CoA from acetyl-CoA
Step 1 of 1: acetyl-CoA carboxytransferase (EC 2.1.3.15). Genes: DSM19430T_22520 (A0A7J0BV81)
  N(6)-carboxybiotinyl-L-lysyl-[protein] + acetyl-CoA = N(6)-biotinyl-L-lysyl-[protein] + malonyl-CoA [RHEA:54728]
